Gluconeogenesis in Edaphochlamys debaryana

Class: Carbohydrate biosynthesis. Proteins placed by automatic annotation (unreviewed entries).

Member: biotin carboxylase (EC 6.3.4.14). Genes: HYH03_009138 (A0A835Y271)
  N(6)-biotinyl-L-lysyl-[protein] + hydrogencarbonate + ATP = N(6)-carboxybiotinyl-L-lysyl-[protein] + ADP + phosphate + H(+) [RHEA:13501]
Member: phosphoenolpyruvate carboxykinase (ATP) (EC 4.1.1.49). Genes: HYH03_018065 (A0A835XL45)
  oxaloacetate + ATP = phosphoenolpyruvate + ADP + CO2 [RHEA:18617]
